A KEGG organism pathway
Organism: Ideonella dechloratans (Prokaryotes > Bacteria > Betaproteobacteria > Ideonella)
Genes are placed on KEGG's reference pathway by orthology. The organism may not use every step.

Reaction sequence 1
Step 1: D-Fructose 6-phosphate => D-Glucosamine 6-phosphate. L-Glutamine + D-Fructose 6-phosphate <=> L-Glutamate + D-Glucosamine 6-phosphate (R00768, EC 2.6.1.16). Catalysed by glutamine---fructose-6-phosphate transaminase (isomerizing): glmS (LRM40_14830).
Step 2: D-Glucosamine 6-phosphate <=> alpha-D-Glucosamine 1-phosphate. alpha-D-Glucosamine 1-phosphate <=> D-Glucosamine 6-phosphate (R02060, EC 5.4.2.10). Catalysed by phosphoglucosamine mutase: glmM (LRM40_12290).
Step 3: alpha-D-Glucosamine 1-phosphate => N-Acetyl-alpha-D-glucosamine 1-phosphate. Acetyl-CoA + alpha-D-Glucosamine 1-phosphate <=> CoA + N-Acetyl-alpha-D-glucosamine 1-phosphate (R05332, EC 2.3.1.157). Catalysed by bifunctional UDP-N-acetylglucosamine pyrophosphorylase / glucosamine-1-phosphate N-acetyltransferase: glmU (LRM40_15100).
Step 4: N-Acetyl-alpha-D-glucosamine 1-phosphate => UDP-N-acetyl-alpha-D-glucosamine. UTP + N-Acetyl-alpha-D-glucosamine 1-phosphate <=> Diphosphate + UDP-N-acetyl-alpha-D-glucosamine (R00416, EC 2.7.7.23). Catalysed by bifunctional UDP-N-acetylglucosamine pyrophosphorylase / glucosamine-1-phosphate N-acetyltransferase: glmU.
Step 5: UDP-N-acetyl-alpha-D-glucosamine => UDP-N-acetyl-3-(1-carboxyvinyl)-D-glucosamine. Phosphoenolpyruvate + UDP-N-acetyl-alpha-D-glucosamine <=> UDP-N-acetyl-3-(1-carboxyvinyl)-D-glucosamine + Orthophosphate (R00660, EC 2.5.1.7). Catalysed by UDP-N-acetylglucosamine 1-carboxyvinyltransferase: murA (LRM40_04070).
Step 6: UDP-N-acetyl-3-(1-carboxyvinyl)-D-glucosamine => UDP-N-acetylmuramate. UDP-N-acetylmuramate + NAD+ <=> UDP-N-acetyl-3-(1-carboxyvinyl)-D-glucosamine + NADH + H+ (R03191, EC 1.3.1.98). Catalysed by UDP-N-acetylmuramate dehydrogenase: murB (LRM40_06270). Alternatively: UDP-N-acetylmuramate + NADP+ <=> UDP-N-acetyl-3-(1-carboxyvinyl)-D-glucosamine + NADPH + H+ (R03192, EC 1.3.1.98). Catalysed by UDP-N-acetylmuramate dehydrogenase: murB.

Reaction sequence 2
Step 1: 1,6-Anhydro-N-acetyl-beta-muramate => N-Acetylmuramic acid 6-phosphate. ATP + 1,6-Anhydro-N-acetyl-beta-muramate + H2O <=> ADP + N-Acetylmuramic acid 6-phosphate (R12755, EC 2.7.1.170). Catalysed by anhydro-N-acetylmuramic acid kinase: LRM40_14495.
Step 2: N-Acetylmuramic acid 6-phosphate => N-Acetylmuramate. N-Acetylmuramic acid 6-phosphate + H2O <=> N-Acetylmuramate + Orthophosphate (R11785, EC 3.1.3.105). Catalysed by N-acetyl-D-muramate 6-phosphate phosphatase: LRM40_12065.
Step 3: N-Acetylmuramate => N-Acetylmuramic acid alpha-1-phosphate. N-Acetylmuramate + ATP <=> N-Acetylmuramic acid alpha-1-phosphate + ADP (R11024, EC 2.7.1.221). Catalysed by N-acetylmuramate 1-kinase: LRM40_16390.
Step 4: N-Acetylmuramic acid alpha-1-phosphate => UDP-N-acetylmuramate. N-Acetylmuramic acid alpha-1-phosphate + UTP <=> UDP-N-acetylmuramate + Diphosphate (R11025, EC 2.7.7.99). Catalysed by N-acetyl-alpha-D-muramate 1-phosphate uridylyltransferase: LRM40_16145.

Reaction sequence 3
Step 1: D-Fructose 6-phosphate <=> D-Mannose 6-phosphate. D-Mannose 6-phosphate <=> D-Fructose 6-phosphate (R00772, EC 5.3.1.8). Catalysed by mannose-1-phosphate guanylyltransferase / mannose-6-phosphate isomerase: LRM40_02120.
Step 2: D-Mannose 6-phosphate <=> D-Mannose 1-phosphate (R01818, EC 5.4.2.8). Catalysed by phosphomannomutase: LRM40_08165.
Step 3: D-Mannose 1-phosphate <=> GDP-mannose. GTP + D-Mannose 1-phosphate <=> Diphosphate + GDP-mannose (R00885, EC 2.7.7.13). Catalysed by mannose-1-phosphate guanylyltransferase / mannose-6-phosphate isomerase: LRM40_02120.

Reaction sequence 4
Step 1: UDP-glucose => UDP-glucuronate. UDP-glucose + H2O + 2 NAD+ <=> UDP-glucuronate + 2 NADH + 2 H+ (R00286, EC 1.1.1.22). Catalysed by UDPglucose 6-dehydrogenase: LRM40_21370.
Step 2: UDP-glucuronate <=> UDP-D-galacturonate (R01385, EC 5.1.3.6). Catalysed by UDP-glucuronate 4-epimerase: LRM40_02150.

Reaction sequence 5 (genes listed for only part of it)
Step 1: alpha-D-Glucose => alpha-D-Glucose 6-phosphate. ATP + alpha-D-Glucose <=> ADP + alpha-D-Glucose 6-phosphate (R01786, EC 2.7.1.2). Catalysed by glucokinase: glk (LRM40_04635), LRM40_05120, LRM40_18185, glk (LRM40_18190).
Step 2: alpha-D-Glucose 6-phosphate <=> D-Glucose 1-phosphate. Reaction R00959. No gene is listed for this step.
Step 3: D-Glucose 1-phosphate <=> UDP-glucose. UTP + D-Glucose 1-phosphate <=> Diphosphate + UDP-glucose (R00289, EC 2.7.7.9). Catalysed by UTP--glucose-1-phosphate uridylyltransferase: galU (LRM40_07685).

Further reactions
  UDP-glucose <=> UDP-alpha-D-galactose (R00291, EC 5.1.3.2). Catalysed by UDP-glucose 4-epimerase: galE (LRM40_05830).
  N-Acetyl-D-glucosamine => N-Acetyl-alpha-D-glucosamine 1-phosphate. N-Acetyl-D-glucosamine + ATP <=> N-Acetyl-alpha-D-glucosamine 1-phosphate + ADP (R08968, EC 2.7.1.162, 2.7.1.-). Catalysed by N-acetylmuramate 1-kinase: LRM40_16390.
  Chitobiose => N-Acetyl-D-glucosamine. Chitobiose + H2O <=> 2 N-Acetyl-D-glucosamine (R00022, EC 3.2.1.52). Catalysed by beta-N-acetylhexosaminidase: nagZ (LRM40_05505).
  alpha-D-Glucose 6-phosphate <=> beta-D-Fructose 6-phosphate (R02740, EC 5.3.1.9). Catalysed by glucose-6-phosphate isomerase: pgi (LRM40_03985).
  alpha-D-Glucose 6-phosphate <=> D-Fructose 6-phosphate (R13199, EC 5.3.1.9). Catalysed by glucose-6-phosphate isomerase: pgi.
  D-Glucose 1-phosphate <=> ADP-glucose. ATP + D-Glucose 1-phosphate <=> Diphosphate + ADP-glucose (R00948, EC 2.7.7.27). Catalysed by glucose-1-phosphate adenylyltransferase: glgC (LRM40_05740).
  D-Glucose 1-phosphate <=> CDP-glucose. CTP + D-Glucose 1-phosphate <=> Diphosphate + CDP-glucose (R00956, EC 2.7.7.33). Catalysed by glucose-1-phosphate cytidylyltransferase: rfbF (LRM40_13160).
  D-Mannose => D-Mannose 6-phosphate. Protein N(pi)-phospho-L-histidine + D-Mannose <=> Protein histidine + D-Mannose 6-phosphate (R02630, EC 2.7.1.191). Catalysed by mannose PTS system EIIA component: LRM40_02675.
  GDP-L-fucose <=> GDP-4-dehydro-6-deoxy-D-mannose. GDP-L-fucose + NADP+ <=> GDP-4-dehydro-6-deoxy-D-mannose + NADPH + H+ (R05692, EC 1.1.1.271). Catalysed by GDP-L-fucose synthase: LRM40_05370.
  D-Fructose => D-Fructose 6-phosphate. ATP + D-Fructose <=> ADP + D-Fructose 6-phosphate (R00760, EC 2.7.1.4). Catalysed by fructokinase: LRM40_15190.

Other genes on the map
  LRM40_05260: Gfo/Idh/MocA family oxidoreductase [K13016; EC 1.1.1.335]
  LRM40_05270: DegT/DnrJ/EryC1/StrS family aminotransferase [K13017; EC 2.6.1.98]
  LRM40_05265: N-acetyltransferase [K13018; EC 2.3.1.201]
  LRM40_05255: nucleotide sugar dehydrogenase [K02474; EC 1.1.1.136, 1.1.1.-]
  gmd (LRM40_01370): GDP-mannose 4,6-dehydratase [K01711; EC 4.2.1.47]
  gmd (LRM40_05375): GDP-mannose 4,6-dehydratase [K01711; EC 4.2.1.47]
  rfbG (LRM40_13155): CDP-glucose 4,6-dehydratase [K01709; EC 4.2.1.45]
  rfbH (LRM40_13150): lipopolysaccharide biosynthesis protein RfbH [K12452; EC 1.17.1.1]
  LRM40_07650: CDP-6-deoxy-delta-3,4-glucoseen reductase [K00523; EC 1.17.1.1]

Name of this pathway: Amino sugar and nucleotide sugar metabolism - Ideonella dechloratans
KEGG pathway idc00520
Class: Metabolism > Glycan biosynthesis and metabolism

Modules complete in this genome
  UDP-GlcNAc biosynthesis, prokaryotes, Fru-6P => UDP-GlcNAc (M00909)
  UDP-MurNAc biosynthesis, Fru-6P => UDP-MurNAc (M00995)
  UDP-GlcA/GalA biosynthesis, UDP-Glc => UDP-GlcA => UDP-GalA (M00999)
  UDP-MurNAc biosynthesis, anhMurNAc => UDP-MurNAc (M00996)
  GDP-Man biosynthesis, Fru-6P => GDP-Man (M01000)
